A KEGG organism pathway
Organism: Bisgaardia hudsonensis (Prokaryotes > Bacteria > other Gammaproteobacteria > Bisgaardia)
Genes are placed on KEGG's reference pathway by orthology. The organism may not use every step.

Reaction sequence 1 (genes listed for only part of it):
(1) D-Glucose 1-phosphate => UDP-glucose. UTP + D-Glucose 1-phosphate <=> Diphosphate + UDP-glucose (R00289, EC 2.7.7.9). Catalysed by UTP--glucose-1-phosphate uridylyltransferase: A6A11_09540.
(2) UDP-glucose => Amylose. Reaction R00292. No gene is listed for this step.
(3) From the substrate of step 1: D-Glucose 1-phosphate => ADP-glucose. ATP + D-Glucose 1-phosphate <=> Diphosphate + ADP-glucose (R00948, EC 2.7.7.27). Catalysed by glucose-1-phosphate adenylyltransferase: A6A11_05330.
(4) ADP-glucose => Amylose. ADP-glucose + Amylose <=> ADP + Amylose (R02421, EC 2.4.1.21). Catalysed by starch synthase: A6A11_05325.
(5) Amylose <=> Starch (R02110, EC 2.4.1.18). Catalysed by 1,4-alpha-glucan branching enzyme: A6A11_05340.

Further reactions:
* Starch => D-Glucose 1-phosphate. Starch + Orthophosphate <=> Amylose + D-Glucose 1-phosphate (R02111, EC 2.4.1.1). Catalysed by glycogen phosphorylase: A6A11_05320, A6A11_09365; 4-alpha-glucanotransferase: A6A11_05345, A6A11_09360; glycogen debranching enzyme: A6A11_05335.
* D-Glucose 6-phosphate <=> D-Fructose 6-phosphate (R00771, EC 5.3.1.9). Catalysed by glucose-6-phosphate isomerase: A6A11_06225.
* alpha,alpha-Trehalose => alpha,alpha'-Trehalose 6-phosphate. alpha,alpha-Trehalose + Protein N(pi)-phospho-L-histidine <=> alpha,alpha'-Trehalose 6-phosphate + Protein histidine (R02780, EC 2.7.1.201). Catalysed by sugar PTS system EIIA component: A6A11_04910.
* Cellobiose => 6-Phospho-beta-D-glucosyl-(1,4)-D-glucose. Protein N(pi)-phospho-L-histidine + Cellobiose <=> Protein histidine + 6-Phospho-beta-D-glucosyl-(1,4)-D-glucose (R11172, EC 2.7.1.205). Catalysed by cellobiose PTS system EIIC component: A6A11_04860.
* Maltose => Maltose 6'-phosphate. Protein N(pi)-phospho-L-histidine + Maltose <=> Protein histidine + Maltose 6'-phosphate (R04111, EC 2.7.1.208). Catalysed by sugar PTS system EIIA component: A6A11_04910.
* Maltose => D-Glucose + Amylose. Amylose + n D-Glucose <=> n Maltose (R05196, EC 2.4.1.25). Catalysed by 4-alpha-glucanotransferase: A6A11_05345, A6A11_09360.
* D-Fructose => D-Fructose 6-phosphate. ATP + D-Fructose <=> ADP + D-Fructose 6-phosphate (R00760, EC 2.7.1.4). Catalysed by fructokinase: A6A11_04765.

Name of this pathway: Starch and sucrose metabolism - Bisgaardia hudsonensis
KEGG pathway bhud00500
Class: Metabolism > Carbohydrate metabolism

Modules complete in this genome:
* Glycogen biosynthesis, glucose-1P => glycogen/starch (M00854)
